L-alanine degradation II (to D-lactate)

Organism: Zea mays Ms71
Source: MaizeGDB_E2P2_Ms71 E2P2 pathway table (computationally predicted pathway/genome database)

Identifier: ALACAT2-PWY
Pathway class: L-alanine Degradation
Evidence in the reference record: computational

Summary (from the reference record of this pathway):
Summary from MetaCyc: Some anaerobic bacteria can ferment amino acids. [Clostridium] propionicum can ferment L-alanine as shown in this pathway and the associated pathway link. The amino group of L-alanine is transferred to 2-oxoglutarate, resulting in the formation of pyruvate and L-glutamate. 2-oxoglutarate is regenerated by NAD-dependent glutamate dehydrogenase, producing ammonia. pyruvate is reduced to (R)-lactate ((R)-lactate), which is subsequently reduced to propanoate. Pyruvate can also be oxidized to acetate and CO2 [PMID 6586495, 12603323, 11784332]. For information about the full pathway, see L-alanine fermentation to propanoate and acetate.

Reactions in order:
1. L-alanine + 2-oxoglutarate <=> pyruvate + L-glutamate (EC 2.6.1.2; ALANINE-AMINOTRANSFERASE-RXN)
   enzyme: alanine transaminase, encoded by Zm00035ab028930, Zm00035ab112300, Zm00035ab121560, Zm00035ab230960, Zm00035ab230970, Zm00035ab309800, Zm00035ab326500, Zm00035ab340720, Zm00035ab378260
2. L-glutamate + H2O + NAD+ => 2-oxoglutarate + ammonium + NADH + H+ (EC 1.4.1.2; GLUTAMATE-DEHYDROGENASE-RXN)
   enzyme: glutamate dehydrogenase, encoded by Zm00035ab061880
3. pyruvate + NADH + H+ <=> (R)-lactate + NAD+ (EC 1.1.1.28; DLACTDEHYDROGNAD-RXN)
   no enzyme is linked to this step in the database
   follows step 1

Genes (10): Zm00035ab028930, Zm00035ab112300, Zm00035ab121560, Zm00035ab230960, Zm00035ab230970, Zm00035ab309800, Zm00035ab326500, Zm00035ab340720, Zm00035ab378260, Zm00035ab061880
